L-tryptophan biosynthesis in Enterococcus italicus DSM 15952

Class: Amino-acid biosynthesis. Proteins placed by automatic annotation (unreviewed entries).

Sub-pathway: L-tryptophan from chorismate
Step 5 of 5: tryptophan synthase (EC 4.2.1.20). Genes: HMPREF9088_1982 (E6LHZ2), HMPREF9088_1983 (E6LHZ3)
  (1S,2R)-1-C-(indol-3-yl)glycerol 3-phosphate + L-serine = D-glyceraldehyde 3-phosphate + L-tryptophan + H2O [RHEA:10532]
